Peptidoglycan biosynthesis in Legionella lansingensis

Class: Cell wall biogenesis. Proteins placed by automatic annotation (unreviewed entries).

Member: D-alanine--D-alanine ligase (EC 6.3.2.4). Genes: ddl (Llan_1452, A0A0W0VQI9)
  2 D-alanine + ATP = D-alanyl-D-alanine + ADP + phosphate + H(+) [RHEA:11224]
Member: UDP-N-acetylmuramate dehydrogenase (EC 1.3.1.98). Genes: murB (Llan_1453, A0A0W0VPZ5)
  UDP-N-acetyl-alpha-D-muramate + NADP(+) = UDP-N-acetyl-3-O-(1-carboxyvinyl)-alpha-D-glucosamine + NADPH + H(+) [RHEA:12248]
Member: glutamate racemase (EC 5.1.1.3). Genes: murI (Llan_1789, A0A0W0VK98)
  L-glutamate = D-glutamate [RHEA:12813]
Member: UDP-N-acetylmuramoyl-L-alanine--D-glutamate ligase (EC 6.3.2.9). Genes: murD (Llan_1456, A0A0W0VQ04)
  UDP-N-acetyl-alpha-D-muramoyl-L-alanine + D-glutamate + ATP = UDP-N-acetyl-alpha-D-muramoyl-L-alanyl-D-glutamate + ADP + phosphate + H(+) [RHEA:16429]
Member: UDP-N-acetylglucosamine 1-carboxyvinyltransferase (EC 2.5.1.7). Genes: murA (Llan_0096, A0A0W0W090)
  phosphoenolpyruvate + UDP-N-acetyl-alpha-D-glucosamine = UDP-N-acetyl-3-O-(1-carboxyvinyl)-alpha-D-glucosamine + phosphate [RHEA:18681]
Member: UDP-N-acetylmuramate--L-alanine ligase (EC 6.3.2.8). Genes: murC (Llan_1454, A0A0W0VQC7)
  UDP-N-acetyl-alpha-D-muramate + L-alanine + ATP = UDP-N-acetyl-alpha-D-muramoyl-L-alanine + ADP + phosphate + H(+) [RHEA:23372]
Member: UDP-N-acetylmuramoyl-L-alanyl-D-glutamate--2,6-diaminopimelate ligase (EC 6.3.2.13). Genes: murE (Llan_0341, A0A0W0VX93)
  UDP-N-acetyl-alpha-D-muramoyl-L-alanyl-D-glutamate + meso-2,6-diaminopimelate + ATP = UDP-N-acetyl-alpha-D-muramoyl-L-alanyl-gamma-D-glutamyl-meso-2,6-diaminopimelate + ADP + phosphate + H(+) [RHEA:23676]
Member: peptidoglycan glycosyltransferase (EC 2.4.99.28). Genes: rodA (Llan_2548, A0A0W0VEH6), Llan_1990 (A0A0W0VJI6), ftsW (Llan_1455, A0A0W0VPS1), ponA (Llan_0355, A0A0W0VXU1)
  [GlcNAc-(1->4)-Mur2Ac(oyl-L-Ala-gamma-D-Glu-L-Lys-D-Ala-D-Ala)](n)-di-trans,octa-cis-undecaprenyl diphosphate + beta-D-GlcNAc-(1->4)-Mur2Ac(oyl-L-Ala-gamma-D-Glu-L-Lys-D-Ala-D-Ala)-di-trans,octa-cis-undecaprenyl diphosphate = [GlcNAc-(1->4)-Mur2Ac(oyl-L-Ala-gamma-D-Glu-L-Lys-D-Ala-D-Ala)](n+1)-di-trans,octa-cis-undecaprenyl diphosphate + di-trans,octa-cis-undecaprenyl diphosphate + H(+) [RHEA:23708]
Member: UDP-N-acetylmuramoyl-tripeptide--D-alanyl-D-alanine ligase (EC 6.3.2.10). Genes: murF (Llan_1458, A0A0W0VQ72)
  D-alanyl-D-alanine + UDP-N-acetyl-alpha-D-muramoyl-L-alanyl-gamma-D-glutamyl-meso-2,6-diaminopimelate + ATP = UDP-N-acetyl-alpha-D-muramoyl-L-alanyl-gamma-D-glutamyl-meso-2,6-diaminopimeloyl-D-alanyl-D-alanine + ADP + phosphate + H(+) [RHEA:28374]
Member: phospho-N-acetylmuramoyl-pentapeptide-transferase (EC 2.7.8.13). Genes: mraY (Llan_1457, A0A0W0VPW8)
  UDP-N-acetyl-alpha-D-muramoyl-L-alanyl-gamma-D-glutamyl-meso-2,6-diaminopimeloyl-D-alanyl-D-alanine + di-trans,octa-cis-undecaprenyl phosphate = di-trans,octa-cis-undecaprenyl diphospho-N-acetyl-alpha-D-muramoyl-L-alanyl-D-glutamyl-meso-2,6-diaminopimeloyl-D-alanyl-D-alanine + UMP [RHEA:28386]
Member: undecaprenyldiphospho-muramoylpentapeptide beta-N-acetylglucosaminyltransferase (EC 2.4.1.227). Genes: murG (Llan_1512, A0A0W0VPL0)
  di-trans,octa-cis-undecaprenyl diphospho-N-acetyl-alpha-D-muramoyl-L-alanyl-D-glutamyl-meso-2,6-diaminopimeloyl-D-alanyl-D-alanine + UDP-N-acetyl-alpha-D-glucosamine = di-trans,octa-cis-undecaprenyl diphospho-[N-acetyl-alpha-D-glucosaminyl-(1->4)]-N-acetyl-alpha-D-muramoyl-L-alanyl-D-glutamyl-meso-2,6-diaminopimeloyl-D-alanyl-D-alanine + UDP + H(+) [RHEA:31227]
Other members. Genes: mrdA (Llan_2547, A0A0W0VED7), enhA_5 (Llan_2168, A0A0W0VGN3), lssA (Llan_2012, A0A0W0VIZ0), Llan_1915 (A0A0W0VJJ1), dacA (Llan_2006, A0A0W0VJJ4), Llan_1866 (A0A0W0VK16), murJ (Llan_1552, A0A0W0VN84), enhA_4 (Llan_1546, A0A0W0VNA4), enhA_3 (Llan_1240, A0A0W0VQ61), Llan_0972 (A0A0W0VRL1), enhA_2 (Llan_0429, A0A0W0VXA1), ftsI (Llan_0340, A0A0W0VXL6), enhA_1 (Llan_0008, A0A0W0W1G6)
